Organism: Kocuria sediminis. Proteins placed by automatic annotation (unreviewed entries).

Sub-pathway: IMP from hypoxanthine
Step 1 of 1: hypoxanthine phosphoribosyltransferase (EC 2.4.2.8). Genes: hpt (GMA12_12710, A0A6N8GMJ9)
  GMP + diphosphate = guanine + 5-phospho-alpha-D-ribose 1-diphosphate [RHEA:25424]
  IMP + diphosphate = hypoxanthine + 5-phospho-alpha-D-ribose 1-diphosphate [RHEA:17973]

Pathway: IMP biosynthesis via salvage pathway (purine metabolism) in Kocuria sediminis.
